Predicted complex MECP2-NLE1-NMNAT1-ZC3H4
Organism: Homo sapiens
Complex Portal accession: CPX-16667

Components:
1. MECP2 (Methyl-CpG-binding protein 2, UniProt P51608)
2. NMNAT1 (Nicotinamide/nicotinic acid mononucleotide adenylyltransferase 1, UniProt Q9HAN9)
3. NLE1 (Notchless protein homolog 1, UniProt Q9NVX2)
4. ZC3H4 (Zinc finger CCCH domain-containing protein 4, UniProt Q9UPT8)

hu.MAP: huMAP3_09162.1
Evidence: machine learning method evidence used in automatic assertion (ECO:0008004)